# Amino acid metabolism > degradation > proline

Organism: Ananas comosus
Source: MapMan bin assignment (PLAZA 5.0)

Amino acid metabolism > degradation > proline > proline dehydrogenase (1):
LOC109707212

Identifier: 4.2.3
Parent bin: Amino acid metabolism > degradation
Child terms with annotated genes: Amino acid metabolism > degradation > proline > proline dehydrogenase (1)
